EMBL GEMs Arthrobacter woluwensis DSM 10495: Glycine, serine, alanine, and threonine metabolism
Organism: Arthrobacter woluwensis DSM 10495
4 reactions and 3 genes.
The model file names no subsystems; reactions are grouped by the subsystem or pathway that their identifiers have in BiGG, VMH, KEGG or MetaCyc, so a group may be only a fragment of its pathway.

- L-2-Amino-3-oxobutanoate + CoA → Acetyl-CoA + Glycine in the cytosol. Glycine C acetyltransferase  irreversible (EC 2.3.1.37), encoded by WP_066215105.1.
- L-Homoserine + NAD+ ⇌ L-Aspartate 4-semialdehyde + H+ + NADH in the cytosol. HSDx (EC 1.1.1.3), encoded by WP_066211951.1.
- L-Allo-threonine → Acetaldehyde + Glycine in the cytosol. L-allo-Threonine Aldolase (EC 4.1.2.5), encoded by WP_066212307.1.
- L-Threonine → Acetaldehyde + Glycine in the cytosol. Threonine aldolase (EC 4.1.2.5), encoded by WP_066212307.1.